# Valine, leucine and isoleucine degradation - Echinops telfairi (small Madagascar hedgehog)
KEGG pathway etf00280
Organism: Echinops telfairi (small Madagascar hedgehog) (Eukaryotes > Animals > Mammals > other Eutheria)
Projected from a reference pathway through KEGG orthologs, so not all of it need apply to this organism.
Class: Metabolism > Amino acid metabolism

Leucine degradation, leucine => acetoacetate + acetyl-CoA (module M00036, complete in this genome):
Step 1: L-Leucine <=> 4-Methyl-2-oxopentanoate. L-Leucine + 2-Oxoglutarate <=> 4-Methyl-2-oxopentanoate + L-Glutamate (R01090, EC 2.6.1.42). Catalysed by branched-chain amino acid aminotransferase: BCAT2 (101649521), BCAT1 (101663483).
Step 2: 4-Methyl-2-oxopentanoate + Enzyme N6-(lipoyl)lysine => [Dihydrolipoyllysine-residue (2-methylpropanoyl)transferase] S-(3-methylbutanoyl)dihydrolipoyllysine. 4-Methyl-2-oxopentanoate + Thiamin diphosphate <=> 3-Methyl-1-hydroxybutyl-ThPP + CO2 (R07601, EC 1.2.4.4). Catalysed by 2-oxoisovalerate dehydrogenase E1 component subunit alpha: BCKDHA (101651082); 2-oxoisovalerate dehydrogenase E1 component subunit beta: 101663554. Then: 3-Methyl-1-hydroxybutyl-ThPP + Enzyme N6-(lipoyl)lysine <=> [Dihydrolipoyllysine-residue (2-methylpropanoyl)transferase] S-(3-methylbutanoyl)dihydrolipoyllysine + Thiamin diphosphate (R07602, EC 1.2.4.4). Catalysed by 2-oxoisovalerate dehydrogenase E1 component subunit alpha: BCKDHA; 2-oxoisovalerate dehydrogenase E1 component subunit beta: 101663554.
Step 3: [Dihydrolipoyllysine-residue (2-methylpropanoyl)transferase] S-(3-methylbutanoyl)dihydrolipoyllysine => 3-Methylbutanoyl-CoA + Enzyme N6-(dihydrolipoyl)lysine. 3-Methylbutanoyl-CoA + Enzyme N6-(dihydrolipoyl)lysine <=> CoA + [Dihydrolipoyllysine-residue (2-methylpropanoyl)transferase] S-(3-methylbutanoyl)dihydrolipoyllysine (R04097, EC 2.3.1.168). Catalysed by 2-oxoisovalerate dehydrogenase E2 component (dihydrolipoyl transacylase): 105979750.
Step 4: Enzyme N6-(dihydrolipoyl)lysine => Enzyme N6-(lipoyl)lysine. Enzyme N6-(dihydrolipoyl)lysine + NAD+ <=> Enzyme N6-(lipoyl)lysine + NADH + H+ (R07618, EC 1.8.1.4). Catalysed by dihydrolipoyl dehydrogenase: DLD (101646982).
Step 5: From the product of step 3: 3-Methylbutanoyl-CoA => 3-Methylcrotonyl-CoA. 3-Methylbutanoyl-CoA + FAD <=> 3-Methylcrotonyl-CoA + FADH2 (R04095, EC 1.3.8.4, 1.3.8.7). Catalysed by acyl-CoA dehydrogenase: ACADM (101660201); isovaleryl-CoA dehydrogenase: 101648269, IVD (101659554).
Step 6: 3-Methylcrotonyl-CoA => 3-Methylglutaconyl-CoA. ATP + 3-Methylcrotonyl-CoA + HCO3- <=> ADP + Orthophosphate + 3-Methylglutaconyl-CoA (R04138, EC 6.4.1.4). Catalysed by 3-methylcrotonyl-CoA carboxylase alpha subunit: MCCC1 (101662355); 3-methylcrotonyl-CoA carboxylase beta subunit: MCCC2 (101652286).
Step 7: 3-Methylglutaconyl-CoA <=> (S)-3-Hydroxy-3-methylglutaryl-CoA. (S)-3-Hydroxy-3-methylglutaryl-CoA <=> 3-Methylglutaconyl-CoA + H2O (R02085, EC 4.2.1.18). Catalysed by methylglutaconyl-CoA hydratase: AUH (101654137).
Step 8: (S)-3-Hydroxy-3-methylglutaryl-CoA => Acetoacetate. (S)-3-Hydroxy-3-methylglutaryl-CoA <=> Acetyl-CoA + Acetoacetate (R01360, EC 4.1.3.4). Catalysed by hydroxymethylglutaryl-CoA lyase: HMGCLL1 (101638513), HMGCL (101641836).

Propanoyl-CoA metabolism, propanoyl-CoA => succinyl-CoA (module M00741, complete in this genome):
Step 1: Propanoyl-CoA => (S)-Methylmalonyl-CoA. ATP + Propanoyl-CoA + HCO3- <=> ADP + Orthophosphate + (S)-Methylmalonyl-CoA (R01859, EC 6.4.1.3). Catalysed by propionyl-CoA carboxylase alpha subunit: PCCA (101659422); propionyl-CoA carboxylase beta subunit: PCCB (101658390), 101662874.
Step 2: (S)-Methylmalonyl-CoA <=> (R)-Methylmalonyl-CoA. (R)-Methylmalonyl-CoA <=> (S)-Methylmalonyl-CoA (R02765, EC 5.1.99.1). Catalysed by methylmalonyl-CoA/ethylmalonyl-CoA epimerase: MCEE (101660963).
Step 3: (R)-Methylmalonyl-CoA <=> Succinyl-CoA (R00833, EC 5.4.99.2). Catalysed by methylmalonyl-CoA mutase: MMUT (101647249).

Further reactions:
  3-Methyl-2-oxobutanoic acid + Thiamin diphosphate => 2-Methyl-1-hydroxypropyl-ThPP. 3-Methyl-2-oxobutanoic acid + Thiamin diphosphate <=> 2-Methyl-1-hydroxypropyl-ThPP + CO2 (R07599, EC 1.2.4.4). Catalysed by 2-oxoisovalerate dehydrogenase E1 component subunit alpha: BCKDHA; 2-oxoisovalerate dehydrogenase E1 component subunit beta: 101663554.
  2-Methyl-1-hydroxypropyl-ThPP + Enzyme N6-(lipoyl)lysine <=> [Dihydrolipoyllysine-residue (2-methylpropanoyl)transferase] S-(2-methylpropanoyl)dihydrolipoyllysine + Thiamin diphosphate (R07600, EC 1.2.4.4). Catalysed by 2-oxoisovalerate dehydrogenase E1 component subunit alpha: BCKDHA; 2-oxoisovalerate dehydrogenase E1 component subunit beta: 101663554.
  (S)-3-Methyl-2-oxopentanoic acid + Thiamin diphosphate => 2-Methyl-1-hydroxybutyl-ThPP. (S)-3-Methyl-2-oxopentanoic acid + Thiamin diphosphate <=> 2-Methyl-1-hydroxybutyl-ThPP + CO2 (R07603, EC 1.2.4.4). Catalysed by 2-oxoisovalerate dehydrogenase E1 component subunit alpha: BCKDHA; 2-oxoisovalerate dehydrogenase E1 component subunit beta: 101663554.
  Enzyme N6-(lipoyl)lysine + 2-Methyl-1-hydroxybutyl-ThPP => [Dihydrolipoyllysine-residue (2-methylpropanoyl)transferase] S-(2-methylbutanoyl)dihydrolipoyllysine + Thiamin diphosphate. 2-Methyl-1-hydroxybutyl-ThPP + Enzyme N6-(lipoyl)lysine <=> [Dihydrolipoyllysine-residue (2-methylpropanoyl)transferase] S-(2-methylbutanoyl)dihydrolipoyllysine + Thiamin diphosphate (R07604, EC 1.2.4.4). Catalysed by 2-oxoisovalerate dehydrogenase E1 component subunit alpha: BCKDHA; 2-oxoisovalerate dehydrogenase E1 component subunit beta: 101663554.
  [Dihydrolipoyllysine-residue (2-methylpropanoyl)transferase] S-(2-methylbutanoyl)dihydrolipoyllysine => (S)-2-Methylbutanoyl-CoA + Enzyme N6-(dihydrolipoyl)lysine. (S)-2-Methylbutanoyl-CoA + Enzyme N6-(dihydrolipoyl)lysine <=> CoA + [Dihydrolipoyllysine-residue (2-methylpropanoyl)transferase] S-(2-methylbutanoyl)dihydrolipoyllysine (R03174, EC 2.3.1.168). Catalysed by 2-oxoisovalerate dehydrogenase E2 component (dihydrolipoyl transacylase): 105979750.
  (S)-2-Methylbutanoyl-CoA => 2-Methylbut-2-enoyl-CoA. (S)-2-Methylbutanoyl-CoA + Acceptor <=> 2-Methylbut-2-enoyl-CoA + Reduced acceptor (R03172, EC 1.3.8.1, 1.3.8.5, 1.3.8.7). Catalysed by butyryl-CoA dehydrogenase: ACADS (101655569); acyl-CoA dehydrogenase: ACADM; short-chain 2-methylacyl-CoA dehydrogenase: ACADSB (101643378).
  2-Methylbut-2-enoyl-CoA => (2S,3S)-3-Hydroxy-2-methylbutanoyl-CoA. (2S,3S)-3-Hydroxy-2-methylbutanoyl-CoA <=> 2-Methylbut-2-enoyl-CoA + H2O (R04204, EC 4.2.1.17). Catalysed by enoyl-CoA hydratase: ECHS1 (101650936); enoyl-CoA hydratase / 3-hydroxyacyl-CoA dehydrogenase / 3,2-trans-enoyl-CoA isomerase: EHHADH (101653713); enoyl-CoA hydratase / long-chain 3-hydroxyacyl-CoA dehydrogenase: HADHA (101649330).
  (2S,3S)-3-Hydroxy-2-methylbutanoyl-CoA <=> 2-Methylacetoacetyl-CoA. (2S,3S)-3-Hydroxy-2-methylbutanoyl-CoA + NAD+ <=> 2-Methylacetoacetyl-CoA + NADH + H+ (R04203, EC 1.1.1.178, 1.1.1.35). Catalysed by 3-hydroxyacyl-CoA dehydrogenase: HADH (101641828); enoyl-CoA hydratase / 3-hydroxyacyl-CoA dehydrogenase / 3,2-trans-enoyl-CoA isomerase: EHHADH; 3-hydroxyacyl-CoA dehydrogenase / 3-hydroxy-2-methylbutyryl-CoA dehydrogenase: 101643918, HSD17B10 (101654022).
  2-Methylacetoacetyl-CoA => Propanoyl-CoA + Acetyl-CoA. Propanoyl-CoA + Acetyl-CoA <=> CoA + 2-Methylacetoacetyl-CoA (R00927, EC 2.3.1.16). Catalysed by acetyl-CoA acyltransferase 2: ACAA2 (101645394); acetyl-CoA acyltransferase: HADHB (101658281); acetyl-CoA acyltransferase 1: ACAA1 (101643921).
  Acetyl-CoA <=> Acetoacetyl-CoA. 2 Acetyl-CoA <=> CoA + Acetoacetyl-CoA (R00238, EC 2.3.1.16, 2.3.1.9). Catalysed by acetyl-CoA C-acetyltransferase: ACAT1 (101649200), ACAT2 (101656465); acetyl-CoA acyltransferase 2: ACAA2; acetyl-CoA acyltransferase: HADHB; acetyl-CoA acyltransferase 1: ACAA1.
  Acetyl-CoA + Acetoacetyl-CoA => (S)-3-Hydroxy-3-methylglutaryl-CoA. (S)-3-Hydroxy-3-methylglutaryl-CoA + CoA <=> Acetyl-CoA + H2O + Acetoacetyl-CoA (R01978, EC 2.3.3.10). Catalysed by hydroxymethylglutaryl-CoA synthase: HMGCS1 (101654914), HMGCS2 (101664290).
  [Dihydrolipoyllysine-residue (2-methylpropanoyl)transferase] S-(2-methylpropanoyl)dihydrolipoyllysine => 2-Methylpropanoyl-CoA + Enzyme N6-(dihydrolipoyl)lysine. 2-Methylpropanoyl-CoA + Enzyme N6-(dihydrolipoyl)lysine <=> CoA + [Dihydrolipoyllysine-residue (2-methylpropanoyl)transferase] S-(2-methylpropanoyl)dihydrolipoyllysine (R02662, EC 2.3.1.168). Catalysed by 2-oxoisovalerate dehydrogenase E2 component (dihydrolipoyl transacylase): 105979750.
  2-Methylpropanoyl-CoA => 2-Methylprop-2-enoyl-CoA. 2-Methylpropanoyl-CoA + Acceptor <=> 2-Methylprop-2-enoyl-CoA + Reduced acceptor (R02661, EC 1.3.8.1, 1.3.8.5, 1.3.8.7, 1.3.99.-). Catalysed by butyryl-CoA dehydrogenase: ACADS; acyl-CoA dehydrogenase: ACADM; short-chain 2-methylacyl-CoA dehydrogenase: ACADSB; isobutyryl-CoA dehydrogenase: ACAD8 (101649345).
  2-Methylprop-2-enoyl-CoA => (S)-3-Hydroxyisobutyryl-CoA. 2-Methylprop-2-enoyl-CoA + H2O <=> (S)-3-Hydroxyisobutyryl-CoA (R04224, EC 4.2.1.17). Catalysed by enoyl-CoA hydratase: ECHS1; enoyl-CoA hydratase / 3-hydroxyacyl-CoA dehydrogenase / 3,2-trans-enoyl-CoA isomerase: EHHADH; enoyl-CoA hydratase / long-chain 3-hydroxyacyl-CoA dehydrogenase: HADHA.
  (S)-3-Hydroxyisobutyryl-CoA => (S)-3-Hydroxyisobutyrate. (S)-3-Hydroxyisobutyryl-CoA + H2O <=> CoA + (S)-3-Hydroxyisobutyrate (R05064, EC 3.1.2.4). Catalysed by 3-hydroxyisobutyryl-CoA hydrolase: HIBCH (101655423).
  (S)-3-Hydroxyisobutyrate <=> (S)-Methylmalonate semialdehyde. (S)-3-Hydroxyisobutyrate + NAD+ <=> (S)-Methylmalonate semialdehyde + NADH + H+ (R05066, EC 1.1.1.31). Catalysed by 3-hydroxyisobutyrate dehydrogenase: HIBADH (101647411).
  (S)-Methylmalonate semialdehyde => Methylmalonate. (S)-Methylmalonate semialdehyde + NAD+ + H2O <=> Methylmalonate + NADH + H+ (R03869, EC 1.2.1.3). Catalysed by aldehyde dehydrogenase (NAD+): ALDH16A1 (101655463), ALDH1B1 (101655579), ALDH2 (101657123), ALDH3A2 (101658251); aldehyde dehydrogenase family 9 member A1: ALDH9A1 (101660372); aldehyde dehydrogenase family 7 member A1: ALDH7A1 (101650276).
  Methylmalonate => (R)-Methylmalonyl-CoA. Methylmalonate + CoA + ATP <=> (R)-Methylmalonyl-CoA + AMP + Diphosphate (R03383, EC 6.2.1.-). Catalysed by malonyl-CoA/methylmalonyl-CoA synthetase: ACSF3 (101655659).
  (S)-Methylmalonate semialdehyde => Methylmalonate. Methylmalonate + Hydrogen peroxide <=> (S)-Methylmalonate semialdehyde + Oxygen + H2O (R03871, EC 1.2.3.1). Catalysed by aldehyde oxidase: 101661389, AOX1 (101662325), 101662647, 101662968.
  3-Methylcrotonyl-CoA <=> 3-Hydroxyisovaleryl-CoA. 3-Hydroxyisovaleryl-CoA <=> 3-Methylcrotonyl-CoA + H2O (R04137, EC 4.2.1.17). Catalysed by enoyl-CoA hydratase: ECHS1; enoyl-CoA hydratase / 3-hydroxyacyl-CoA dehydrogenase / 3,2-trans-enoyl-CoA isomerase: EHHADH; enoyl-CoA hydratase / long-chain 3-hydroxyacyl-CoA dehydrogenase: HADHA.
  Acetoacetate <=> Acetoacetyl-CoA. Succinyl-CoA + Acetoacetate <=> Succinate + Acetoacetyl-CoA (R00410, EC 2.8.3.5). Catalysed by 3-oxoacid CoA-transferase: 101647534, 101648772, OXCT1 (101655954).
  Acetoacetate => Acetoacetyl-CoA. ATP + Acetoacetate + CoA <=> AMP + Diphosphate + Acetoacetyl-CoA (R01357, EC 6.2.1.16). Catalysed by acetoacetyl-CoA synthetase: AACS (101651794).
  L-Valine <=> 3-Methyl-2-oxobutanoic acid. L-Valine + 2-Oxoglutarate <=> 3-Methyl-2-oxobutanoic acid + L-Glutamate (R01214, EC 2.6.1.42). Catalysed by branched-chain amino acid aminotransferase: BCAT2, BCAT1.
  (R)-3-Amino-2-methylpropanoate <=> 2-Methyl-3-oxopropanoate. (R)-3-Amino-2-methylpropanoate + Pyruvate <=> 2-Methyl-3-oxopropanoate + L-Alanine (R02050, EC 2.6.1.40). Catalysed by alanine-glyoxylate transaminase / (R)-3-amino-2-methylpropionate-pyruvate transaminase: AGXT2 (101663774).
  2-Methyl-3-oxopropanoate => Propanoyl-CoA. 2-Methyl-3-oxopropanoate + CoA + NAD+ <=> Propanoyl-CoA + CO2 + NADH + H+ (R00922, EC 1.2.1.27). Catalysed by malonate-semialdehyde dehydrogenase (acetylating) / methylmalonate-semialdehyde dehydrogenase: ALDH6A1 (101664395).
  L-Isoleucine => (S)-3-Methyl-2-oxopentanoic acid. L-Isoleucine + H2O + Oxygen <=> (S)-3-Methyl-2-oxopentanoic acid + Ammonia + Hydrogen peroxide (R02197, EC 1.4.3.2). Catalysed by L-amino-acid oxidase: 101660188, 101663616, IL4I1 (123522011).
  L-Isoleucine <=> (S)-3-Methyl-2-oxopentanoic acid. L-Isoleucine + 2-Oxoglutarate <=> (S)-3-Methyl-2-oxopentanoic acid + L-Glutamate (R02199, EC 2.6.1.42). Catalysed by branched-chain amino acid aminotransferase: BCAT2, BCAT1.
  L-3-Aminoisobutanoate <=> (S)-Methylmalonate semialdehyde. L-3-Aminoisobutanoate + 2-Oxoglutarate <=> (S)-Methylmalonate semialdehyde + L-Glutamate (R04188, EC 2.6.1.22). Catalysed by 4-aminobutyrate aminotransferase / (S)-3-amino-2-methylpropionate transaminase: ABAT (101643406).

Modules complete in this genome:
  Leucine degradation, leucine => acetoacetate + acetyl-CoA (M00036)
  Propanoyl-CoA metabolism, propanoyl-CoA => succinyl-CoA (M00741)
